A KEGG organism pathway
Organism: Parathermosynechococcus lividus (Prokaryotes > Bacteria > Cyanobacteriota > Parathermosynechococcus)
Genes are placed on KEGG's reference pathway by orthology. The organism may not use every step.

## Interactions and regulation (reference wiring, genes placed by orthology)
  BRW62_05825 [MMAB] activates Cob(II)alamin by binding.

## Genes
  BRW62_05825: cob(I)yrinic acid a c-diamide adenosyltransferase [K00798; EC 2.5.1.17]
  BRW62_10735: methionine synthase [K00548; EC 2.1.1.13]

This pathway is Cobalamin transport and metabolism - Parathermosynechococcus lividus.
KEGG pathway slw04980
Class: Organismal Systems > Digestive system
